4-hydroxyphenylacetate degradation in Klebsiella pneumoniae subsp. pneumoniae HS11286

Class: Aromatic compound metabolism. Proteins placed by automatic annotation (unreviewed entries).

Sub-pathway: pyruvate and succinate semialdehyde from 4-hydroxyphenylacetate
Step 1 of 7: flavin reductase (NADH) (EC 1.5.1.36). Genes: KPHS_06250 (A0A0H3GIM2)
  a reduced flavin + NAD(+) = an oxidized flavin + NADH + 2 H(+) [RHEA:31303]
Step 7 of 7: 4-hydroxy-2-oxoheptanedioate aldolase (EC 4.1.2.52). Genes: hpcH (KPHS_06290, A0A0H3GMS0)
  4-hydroxy-2-oxoheptanedioate = succinate semialdehyde + pyruvate [RHEA:25788]
